Organism: Miscanthus sinensis
Source: MapMan bin assignment (PLAZA 5.0)

Genes assigned to this bin (10):
Misin10G068200, Misin08G040200, Misin06G147500, MisinT303900, Misin14G077600, Misin10G068300, Misin15G093700, Misin01G382900, MisinT102000, Misin02G379900

MapMan bin: Protein modification > phosphorylation > protein serine/threonine phosphatase superfamily > PPM/PP2C Mn/Mg-dependent phosphatase families > clade B phosphatase
Identifier: 18.4.25.2.2
Parent bin: Protein modification > phosphorylation > protein serine/threonine phosphatase superfamily > PPM/PP2C Mn/Mg-dependent phosphatase families
